# Histidine metabolism - Lysinibacillus macroides
KEGG pathway lmac00340
Organism: Lysinibacillus macroides (Prokaryotes > Bacteria > Bacilli > Lysinibacillus)
Projected from a reference pathway through KEGG orthologs, so not all of it need apply to this organism.
Class: Metabolism > Amino acid metabolism

## Histidine biosynthesis, PRPP => histidine (module M00026, complete in this genome)
1) 5-Phospho-alpha-D-ribose 1-diphosphate <=> 1-(5-Phospho-D-ribosyl)-ATP. 1-(5-Phospho-D-ribosyl)-ATP + Diphosphate <=> ATP + 5-Phospho-alpha-D-ribose 1-diphosphate (R01071, EC 2.4.2.17). Catalysed by ATP phosphoribosyltransferase: I6G82_00615; ATP phosphoribosyltransferase regulatory subunit: I6G82_00610.
2) 1-(5-Phospho-D-ribosyl)-ATP => Phosphoribosyl-AMP. 1-(5-Phospho-D-ribosyl)-ATP + H2O <=> Phosphoribosyl-AMP + Diphosphate (R04035, EC 3.6.1.31). Catalysed by phosphoribosyl-AMP cyclohydrolase / phosphoribosyl-ATP pyrophosphohydrolase: I6G82_00640.
3) Phosphoribosyl-AMP => 5-(5-Phospho-D-ribosylaminoformimino)-1-(5-phosphoribosyl)-imidazole-4-carboxamide. Phosphoribosyl-AMP + H2O <=> 5-(5-Phospho-D-ribosylaminoformimino)-1-(5-phosphoribosyl)-imidazole-4-carboxamide (R04037, EC 3.5.4.19). Catalysed by phosphoribosyl-AMP cyclohydrolase / phosphoribosyl-ATP pyrophosphohydrolase: I6G82_00640.
4) 5-(5-Phospho-D-ribosylaminoformimino)-1-(5-phosphoribosyl)-imidazole-4-carboxamide <=> N-(5'-Phospho-D-1'-ribulosylformimino)-5-amino-1-(5''-phospho-D-ribosyl)-4-imidazolecarboxamide (R04640, EC 5.3.1.16). Catalysed by phosphoribosylformimino-5-aminoimidazole carboxamide ribotide isomerase: hisA (I6G82_04200).
5) N-(5'-Phospho-D-1'-ribulosylformimino)-5-amino-1-(5''-phospho-D-ribosyl)-4-imidazolecarboxamide => D-erythro-1-(Imidazol-4-yl)glycerol 3-phosphate. N-(5'-Phospho-D-1'-ribulosylformimino)-5-amino-1-(5''-phospho-D-ribosyl)-4-imidazolecarboxamide + L-Glutamine <=> D-erythro-1-(Imidazol-4-yl)glycerol 3-phosphate + 1-(5'-Phosphoribosyl)-5-amino-4-imidazolecarboxamide + L-Glutamate (R04558, EC 4.3.2.10). Catalysed by imidazole glycerol-phosphate synthase subunit HisF: hisF (I6G82_00635); imidazole glycerol-phosphate synthase subunit HisH: hisH (I6G82_00630).
6) D-erythro-1-(Imidazol-4-yl)glycerol 3-phosphate => 3-(Imidazol-4-yl)-2-oxopropyl phosphate. D-erythro-1-(Imidazol-4-yl)glycerol 3-phosphate <=> 3-(Imidazol-4-yl)-2-oxopropyl phosphate + H2O (R03457, EC 4.2.1.19). Catalysed by imidazoleglycerol-phosphate dehydratase: hisB (I6G82_00625).
7) 3-(Imidazol-4-yl)-2-oxopropyl phosphate <=> L-Histidinol phosphate. L-Histidinol phosphate + 2-Oxoglutarate <=> 3-(Imidazol-4-yl)-2-oxopropyl phosphate + L-Glutamate (R03243, EC 2.6.1.9). Catalysed by histidinol-phosphate aminotransferase: I6G82_10975.
8) L-Histidinol phosphate => L-Histidinol. L-Histidinol phosphate + H2O <=> L-Histidinol + Orthophosphate (R03013, EC 3.1.3.15). Catalysed by histidinol-phosphatase (PHP family): hisJ (I6G82_02955).
9) L-Histidinol => L-Histidinal. L-Histidinol + NAD+ <=> L-Histidinal + NADH + H+ (R03012, EC 1.1.1.23). Catalysed by histidinol dehydrogenase: hisD (I6G82_00620).
10) L-Histidinal => L-Histidine. L-Histidinal + H2O + NAD+ <=> L-Histidine + NADH + H+ (R01163, EC 1.1.1.23). Catalysed by histidinol dehydrogenase: hisD.

## Histidine degradation, histidine => N-formiminoglutamate => glutamate (module M00045, complete in this genome)
1) L-Histidine => Urocanate. L-Histidine <=> Urocanate + Ammonia (R01168, EC 4.3.1.3). Catalysed by histidine ammonia-lyase: hutH (I6G82_17400).
2) Urocanate => 4-Imidazolone-5-propanoate. 4-Imidazolone-5-propanoate <=> Urocanate + H2O (R02914, EC 4.2.1.49). Catalysed by urocanate hydratase: I6G82_17395.
3) 4-Imidazolone-5-propanoate => N-Formimino-L-glutamate. 4-Imidazolone-5-propanoate + H2O <=> N-Formimino-L-glutamate (R02288, EC 3.5.2.7). Catalysed by imidazolonepropionase: I6G82_17390.
4) N-Formimino-L-glutamate => N-Formyl-L-glutamate. Reaction R02286. No gene is listed for this step.
5) N-Formyl-L-glutamate => L-Glutamate. Reaction R00525. No gene is listed for this step.
  Alternative to steps 4-5: N-Formimino-L-glutamate => L-Glutamate. N-Formimino-L-glutamate + H2O <=> L-Glutamate + Formamide (R02285, EC 3.5.3.8). Catalysed by formiminoglutamase: I6G82_00955, hutG (I6G82_08675).

## Further reactions
  Imidazole-4-acetaldehyde => Imidazole-4-acetate. Imidazole-4-acetaldehyde + NAD+ + H2O <=> Imidazole-4-acetate + NADH + H+ (R04065, EC 1.2.1.3). Catalysed by aldehyde dehydrogenase (NAD+): I6G82_17905.

## Modules complete in this genome
  Histidine biosynthesis, PRPP => histidine (M00026)
  Histidine degradation, histidine => N-formiminoglutamate => glutamate (M00045)
